# Bradi1g68170 targets

Organism: Brachypodium distachyon
Source: PlantRegMap
Method: promoter scan with the factor's binding motif, no further support

Genes with the motif in their promoter (476):
Bradi3g59030 Bradi3g10697 Bradi4g27400 Bradi5g24470 Bradi1g44170 Bradi1g18170 Bradi1g05900 Bradi3g18061 Bradi3g10874 Bradi5g16310 Bradi4g25670 Bradi3g07850 Bradi1g68690 Bradi4g29330 Bradi1g13560 Bradi1g19906 Bradi3g36777 Bradi1g34180 Bradi3g26938 Bradi2g00850 Bradi2g18449 Bradi1g29826 Bradi3g48441 Bradi1g43820 Bradi3g15283
Bradi2g04480 Bradi3g47671 Bradi3g12025 Bradi3g30448 Bradi5g01235 Bradi1g55940 Bradi1g12431 Bradi1g11680 Bradi3g09034 Bradi5g14330 Bradi1g62257 Bradi2g48956 Bradi4g02587 Bradi3g23590 Bradi3g29450 Bradi3g21460 Bradi4g23490 Bradi4g01506 Bradi3g51100 Bradi1g02180 Bradi1g31640 Bradi5g11082 Bradi1g68102 Bradi3g34557 Bradi2g02850
Bradi4g45030 Bradi1g03690 Bradi1g05540 Bradi4g13225 Bradi1g30355 Bradi4g35301 Bradi1g35483 Bradi2g58697 Bradi4g14601 Bradi3g29191 Bradi3g41100 Bradi5g22138 Bradi4g25440 Bradi2g04727 Bradi1g54787 Bradi1g48340 Bradi4g19065 Bradi4g40090 Bradi2g13740 Bradi2g23460 Bradi3g02830 Bradi2g37240 Bradi4g29760 Bradi3g39140 Bradi3g31690
Bradi1g30020 Bradi5g23010 Bradi4g02747 Bradi1g78230 Bradi4g02665 Bradi4g10260 Bradi1g14190 Bradi3g12590 Bradi4g21735 Bradi1g58087 Bradi4g24954 Bradi4g06010 Bradi3g40610 Bradi2g16227 Bradi3g59247 Bradi2g10490 Bradi3g05010 Bradi2g25646 Bradi1g47582 Bradi5g13357 Bradi1g75640 Bradi3g42970 Bradi2g59278 Bradi4g14610 Bradi1g78014
Bradi5g03755 Bradi1g67730 Bradi2g08655 Bradi2g04624 Bradi5g23166 Bradi2g00310 Bradi4g21546 Bradi3g09680 Bradi2g14520 Bradi2g34460 Bradi2g18830 Bradi2g56620 Bradi2g60960 Bradi5g13290 Bradi2g30465 Bradi1g16920 Bradi1g31307 Bradi2g60317 Bradi2g32906 Bradi1g47626 Bradi5g03662 Bradi2g25117 Bradi3g52480 Bradi2g14923 Bradi1g46550
Bradi3g13600 Bradi5g01725 Bradi4g05903 Bradi2g48431 Bradi2g36350 Bradi4g10970 Bradi4g00363 Bradi1g69130 Bradi4g14226 Bradi4g24100 Bradi2g26115 Bradi1g27314 Bradi4g12169 Bradi3g32340 Bradi1g46660 Bradi1g53730 Bradi3g06160 Bradi2g23085 Bradi2g07380 Bradi1g06710 Bradi1g17116 Bradi1g50580 Bradi4g10500 Bradi2g43310 Bradi1g47767
Bradi1g48318 Bradi3g50893 Bradi5g22478 Bradi4g38106 Bradi1g54180 Bradi1g17590 Bradi2g03960 Bradi3g21390 Bradi1g03530 Bradi2g00446 Bradi1g21170 Bradi1g40780 Bradi2g07370 Bradi3g15660 Bradi5g26250 Bradi1g57890 Bradi1g71850 Bradi4g12300 Bradi3g53907 Bradi1g22540 Bradi5g26520 Bradi2g18070 Bradi1g28400 Bradi3g11035 Bradi5g10495
Bradi5g08950 Bradi3g41920 Bradi1g03520 Bradi4g21811 Bradi4g29747 Bradi3g04598 Bradi4g43050 Bradi3g41360 Bradi3g06590 Bradi2g50010 Bradi1g37280 Bradi3g40900 Bradi2g60545 Bradi5g07397 Bradi1g29187 Bradi3g03098 Bradi1g04527 Bradi3g22802 Bradi2g50660 Bradi2g01440 Bradi2g35630 Bradi3g56995 Bradi3g56421 Bradi1g23683 Bradi3g28082
Bradi1g47557 Bradi1g63277 Bradi3g34320 Bradi4g29436 Bradi3g24667 Bradi2g46740 Bradi3g35155 Bradi4g13777 Bradi3g39590 Bradi4g07896 Bradi2g53330 Bradi1g34867 Bradi2g51890 Bradi2g35120 Bradi4g11127 Bradi2g07590 Bradi3g45373 Bradi1g71390 Bradi1g19820 Bradi3g27400 Bradi2g32062 Bradi3g18500 Bradi1g72030 Bradi3g01180 Bradi3g56617
Bradi3g48970 Bradi3g02940 Bradi3g42197 Bradi3g54377 Bradi4g27580 Bradi5g26917 Bradi5g27606 Bradi2g50900 Bradi3g46390 Bradi3g53210 Bradi1g46960 Bradi2g04555 Bradi4g33400 Bradi4g39020 Bradi4g22572 Bradi2g26500 Bradi4g24953 Bradi3g59780 Bradi5g03658 Bradi4g06512 Bradi5g06833 Bradi2g49085 Bradi5g07740 Bradi2g60221 Bradi2g06271
Bradi2g37800 Bradi2g51150 Bradi3g10360 Bradi4g32800 Bradi3g55090 Bradi5g26450 Bradi1g24297 Bradi2g39830 Bradi1g14450 Bradi3g57000 Bradi4g29260 Bradi1g49310 Bradi1g73740 Bradi2g16900 Bradi3g40320 Bradi1g37210 Bradi3g08810 Bradi1g21200 Bradi1g52567 Bradi4g27977 Bradi3g41950 Bradi2g25640 Bradi4g37380 Bradi1g56667 Bradi1g16880
Bradi1g26370 Bradi1g56630 Bradi2g45700 Bradi3g13117 Bradi2g57010 Bradi1g34690 Bradi1g07683 Bradi5g22172 Bradi5g19536 Bradi5g15550 Bradi4g05620 Bradi1g44640 Bradi3g00400 Bradi3g33740 Bradi4g21120 Bradi3g17460 Bradi1g25830 Bradi4g31110 Bradi1g10260 Bradi2g61677 Bradi2g49196 Bradi1g11900 Bradi5g14860 Bradi4g06180 Bradi1g27000
Bradi2g35184 Bradi4g04010 Bradi3g40745 Bradi4g32500 Bradi2g00780 Bradi4g43130 Bradi5g11670 Bradi1g09010 Bradi5g00606 Bradi1g24070 Bradi1g19920 Bradi2g56700 Bradi2g04490 Bradi4g11747 Bradi1g33430 Bradi2g18325 Bradi4g10666 Bradi4g17046 Bradi1g77537 Bradi2g25010 Bradi3g60446 Bradi5g12992 Bradi4g02690 Bradi1g27010 Bradi3g04342
Bradi5g09090 Bradi3g19270 Bradi2g24175 Bradi3g08883 Bradi4g24400 Bradi5g00821 Bradi2g34470 Bradi1g54400 Bradi4g42407 Bradi1g35612 Bradi3g44910 Bradi2g59180 Bradi2g04000 Bradi1g28315 Bradi4g04500 Bradi4g32815 Bradi4g25980 Bradi4g10280 Bradi2g23955 Bradi1g76070 Bradi4g17463 Bradi1g50060 Bradi2g17162 Bradi1g57337 Bradi1g75601
Bradi4g42692 Bradi5g25987 Bradi5g16280 Bradi3g22580 Bradi5g13199 Bradi1g33230 Bradi1g48200 Bradi1g53590 Bradi1g31630 Bradi1g03537 Bradi4g06160 Bradi4g28905 Bradi4g25022 Bradi2g40100 Bradi5g03651 Bradi4g20179 Bradi3g54870 Bradi3g03150 Bradi4g13798 Bradi2g25450 Bradi5g08895 Bradi1g67083 Bradi3g59502 Bradi1g06300 Bradi5g21570
Bradi3g52951 Bradi3g48470 Bradi2g36631 Bradi5g09553 Bradi4g36790 Bradi4g14975 Bradi5g21715 Bradi3g27877 Bradi2g44290 Bradi3g60628 Bradi2g37804 Bradi2g37120 Bradi2g27904 Bradi4g04280 Bradi4g01850 Bradi5g25407 Bradi2g16875 Bradi1g77491 Bradi4g29675 Bradi2g18440 Bradi2g16364 Bradi5g16490 Bradi5g05200 Bradi3g38870 Bradi5g10490
Bradi2g60926 Bradi3g12883 Bradi3g52410 Bradi4g16720 Bradi4g13556 Bradi1g17060 Bradi2g13337 Bradi5g20980 Bradi2g04180 Bradi2g26121 Bradi1g63650 Bradi2g34407 Bradi3g48480 Bradi1g68099 Bradi3g33140 Bradi2g40556 Bradi5g24227 Bradi2g02360 Bradi1g67120 Bradi1g29279 Bradi2g35057 Bradi5g08945 Bradi4g34921 Bradi3g11583 Bradi1g15720
Bradi1g06090 Bradi2g24880 Bradi2g39354 Bradi3g15750 Bradi1g09729 Bradi1g01750 Bradi2g13032 Bradi3g29200 Bradi4g00230 Bradi1g72731 Bradi2g18443 Bradi2g12412 Bradi1g55067 Bradi1g44865 Bradi3g14782 Bradi3g09534 Bradi1g00630 Bradi1g32860 Bradi3g07500 Bradi2g04980 Bradi3g47810 Bradi2g02660 Bradi1g37000 Bradi4g33395 Bradi1g28795
Bradi5g16990 Bradi4g14230 Bradi3g09423 Bradi1g43510 Bradi4g25730 Bradi3g04480 Bradi1g46160 Bradi1g01910 Bradi4g43211 Bradi1g59501 Bradi5g00472 Bradi4g42393 Bradi5g01240 Bradi3g31541 Bradi4g16715 Bradi1g68462 Bradi2g45880 Bradi4g25028 Bradi1g77485 Bradi2g04025 Bradi2g22340 Bradi5g12617 Bradi2g03777 Bradi3g04276 Bradi1g28790
Bradi3g13850
